Molybdopterin biosynthesis in Thermococcus guaymasensis DSM 11113

Class: Cofactor biosynthesis. Proteins placed by automatic annotation (unreviewed entries).

Member: molybdopterin molybdotransferase (EC 2.10.1.1). Genes: X802_02660 (A0A0X1KIW9)
  adenylyl-molybdopterin + molybdate = Mo-molybdopterin + AMP + H(+) [RHEA:35047]
Member: GTP 3',8-cyclase (EC 4.1.99.22). Genes: moaA (X802_05285, A0A0X1KK48)
  GTP + AH2 + S-adenosyl-L-methionine = (8S)-3',8-cyclo-7,8-dihydroguanosine 5'-triphosphate + 5'-deoxyadenosine + L-methionine + A + H(+) [RHEA:49576]
Member: cyclic pyranopterin monophosphate synthase (EC 4.6.1.17). Genes: moaC (X802_09145, A0A0X1KM02)
  (8S)-3',8-cyclo-7,8-dihydroguanosine 5'-triphosphate = cyclic pyranopterin phosphate + diphosphate [RHEA:49580]
Other members. Genes: X802_00065 (A0A0X1KHN1), X802_04335 (A0A0X1KJR5)
